# Protein biosynthesis > ribosome biogenesis > large ribosomal subunit (LSU) > LSU proteome > component RPL12

Organism: Arabidopsis thaliana
Source: MapMan bin assignment (PLAZA 5.0)

Genes assigned to this bin (3):
- AT2G37190 (Ribosomal protein L11 family protein)
- AT3G53430 (Ribosomal protein L11 family protein)
- AT5G60670 (Ribosomal protein L11 family protein)

Identifier: 17.1.2.1.12
Parent bin: Protein biosynthesis > ribosome biogenesis > large ribosomal subunit (LSU) > LSU proteome
